Organism: Rattus norvegicus (translated from human by orthology)

Regulation collected from pathway and interaction resources:
A6HDD5 represses transcription of [this gene product] [TRRUST, DoRothEA confidence D; PMID 19479054]
E2f4 regulates transcription of [this gene product] [HTRIdb; PMID 17531812]
Binding partners, no direction known: Csnk1d [SPIKE; PMID 21718540]; Csnk1e [SPIKE; PMID 21718540]; Dvl1 [SPIKE; PMID 11970895, 16446366]

Target: Dact2
Identifier: D3ZSK6